NAD(+) biosynthesis in Mariniplasma anaerobium

Class: Cofactor biosynthesis. Proteins placed by automatic annotation (unreviewed entries).

Sub-pathway: nicotinate D-ribonucleotide from nicotinate
Step 1 of 1: nicotinate phosphoribosyltransferase (EC 6.3.4.21). Genes: MPAN_010900 (A0A7U9TM85)
  5-phospho-alpha-D-ribose 1-diphosphate + nicotinate + ATP + H2O = nicotinate beta-D-ribonucleotide + ADP + phosphate + diphosphate [RHEA:36163]

Sub-pathway: deamido-NAD(+) from nicotinate D-ribonucleotide
Step 1 of 1: nicotinate-nucleotide adenylyltransferase (EC 2.7.7.18). Genes: nadD (MPAN_007280, A0A7U9TGP6)
  nicotinate beta-D-ribonucleotide + ATP + H(+) = deamido-NAD(+) + diphosphate [RHEA:22860]

Sub-pathway: NAD(+) from deamido-NAD(+) (L-Gln route)
Step 1 of 1: NAD(+) synthase (glutamine-hydrolyzing) (EC 6.3.5.1). Genes: nadE (MPAN_007290, A0A7U9THC0)
  deamido-NAD(+) + L-glutamine + ATP + H2O = L-glutamate + AMP + diphosphate + NAD(+) + H(+) [RHEA:24384]
